RNA biosynthesis > RNA polymerase II-dependent transcription > transcription co-activation > SAGA complex > HAT histone acetyltransferase module > component SGF29
Asparagus officinalis, MapMan bin assignment (PLAZA 5.0)

Identifier: 15.3.4.3.1.4
Parent bin: RNA biosynthesis > RNA polymerase II-dependent transcription > transcription co-activation > SAGA complex > HAT histone acetyltransferase module

Genes assigned to this bin (1):
- evm.TU.AsparagusV1_05.1918.V1.1
